# Ether lipid metabolism - Idiomarina abyssalis
KEGG pathway iab00565
Organism: Idiomarina abyssalis (Prokaryotes > Bacteria > other Gammaproteobacteria > Idiomarina)
Projected from a reference pathway through KEGG orthologs, so not all of it need apply to this organism.
Only part of this genome's gene assignments is listed here.
Class: Metabolism > Lipid metabolism

Reactions:
* O-1-Alk-1-enyl-2-acyl-sn-glycero-3-phosphoethanolamine => 1-(1-Alkenyl)-sn-glycero-3-phosphoethanolamine. O-1-Alk-1-enyl-2-acyl-sn-glycero-3-phosphoethanolamine + H2O <=> 1-(1-Alkenyl)-sn-glycero-3-phosphoethanolamine + Carboxylate (R07379, EC 3.1.1.4). Catalysed by phospholipase A1/A2: K5X84_11850.
* 1-Radyl-2-acyl-sn-glycero-3-phosphocholine => 1-Organyl-2-lyso-sn-glycero-3-phosphocholine. 1-Radyl-2-acyl-sn-glycero-3-phosphocholine + H2O <=> 1-Organyl-2-lyso-sn-glycero-3-phosphocholine + Carboxylate (R07387, EC 3.1.1.4). Catalysed by phospholipase A1/A2: K5X84_11850.
